D-mannose degradation II

Organism: Brassica rapa FPsc
Source: Brapa_fpscCyc enzyme list, placed on PMN pathways by enzyme name (computationally predicted pathway/genome database)

Identifier: PWY3O-1743
Synonyms: manoscat
Pathway class: D-Mannose-Degradation
Linked pathways: β-D-fructofuranose 6-phosphate -> glycolysis
Evidence in the reference record: computational
References: PMID 17248750

Steps:
1. D-mannopyranose + ATP => D-mannopyranose 6-phosphate + ADP + H+ (EC 2.7.1.7; MANNKIN-RXN)
   no enzyme is linked to this step in the database
2. D-mannopyranose 6-phosphate <=> β-D-fructofuranose 6-phosphate (EC 5.3.1.8; MANNPISOM-RXN)
   enzyme: mannose-6-phosphate isomerase, encoded by Brara.E03572, Brara.B01694, Brara.A03879

Genes (3): Brara.E03572, Brara.B01694, Brara.A03879
